Organism: Panicum hallii
Source: MapMan bin assignment (PLAZA 5.0)

Genes assigned to this bin (3):
- Pahal.9G498200
- Pahal.9G035000
- Pahal.5G516700

MapMan bin: Cytoskeleton organisation > microfilament network > actin polymerisation > SCAR/WAVE ARP2/3-activating complex > component SCAR
Identifier: 20.2.2.2.4
Parent bin: Cytoskeleton organisation > microfilament network > actin polymerisation > SCAR/WAVE ARP2/3-activating complex
